Organism: Nocardioides cavernae. Proteins placed by automatic annotation (unreviewed entries).

Sub-pathway: (S)-malate from fumarate
Step 1 of 1: fumarate hydratase (EC 4.2.1.2). Genes: fumC (F4692_000532, A0A7Y9KS46)
  (S)-malate = fumarate + H2O [RHEA:12460]

Sub-pathway: isocitrate from oxaloacetate
Step 1 of 2: citrate synthase (unknown stereospecificity) (EC 2.3.3.16); citrate (Si)-synthase (EC 2.3.3.1). Genes: F4692_002346 (A0A7Y9KTT5)
  oxaloacetate + acetyl-CoA + H2O = citrate + CoA + H(+) [RHEA:16845]
Step 2 of 2: aconitate hydratase (EC 4.2.1.3). Genes: F4692_003088 (A0A7Y9H4T5)
  citrate = D-threo-isocitrate [RHEA:10336]

Sub-pathway: succinyl-CoA from 2-oxoglutarate (dehydrogenase route)
Step 1 of 1: dihydrolipoyllysine-residue succinyltransferase (EC 2.3.1.61); oxoglutarate dehydrogenase (succinyl-transferring) (EC 1.2.4.2). Genes: F4692_002836 (A0A7Y9H4C3)
  N(6)-[(R)-dihydrolipoyl]-L-lysyl-[protein] + succinyl-CoA = N(6)-[(R)-S(8)-succinyldihydrolipoyl]-L-lysyl-[protein] + CoA [RHEA:15213]
  N(6)-[(R)-lipoyl]-L-lysyl-[protein] + 2-oxoglutarate + H(+) = N(6)-[(R)-S(8)-succinyldihydrolipoyl]-L-lysyl-[protein] + CO2 [RHEA:12188]

Sub-pathway: succinate from succinyl-CoA (ligase route)
Step 1 of 1: succinate--CoA ligase (ADP-forming) (EC 6.2.1.5); succinate--CoA ligase (GDP-forming) (EC 6.2.1.4). Genes: sucD (F4692_002446, A0A7Y9H3J2), sucC (F4692_002445, A0A7Y9H3J8)
  succinate + ATP + CoA = succinyl-CoA + ADP + phosphate [RHEA:17661]
  GTP + succinate + CoA = succinyl-CoA + GDP + phosphate [RHEA:22120]

Not placed at a step:
Other members. Genes: F4692_000467 (A0A7Y9GZX8), F4692_000863 (A0A7Y9KQP0)

Pathway: tricarboxylic acid cycle (carbohydrate metabolism) in Nocardioides cavernae.
